L-phenylalanine degradation in Lysobacter enzymogenes

Class: Amino-acid degradation. Proteins placed by automatic annotation (unreviewed entries).

Sub-pathway: acetoacetate and fumarate from L-phenylalanine
Step 1 of 6: phenylalanine 4-monooxygenase (EC 1.14.16.1). Genes: phhA (GLE_5254, A0A0S2DQ36)
  (6R)-L-erythro-5,6,7,8-tetrahydrobiopterin + L-phenylalanine + O2 = (4aS,6R)-4a-hydroxy-L-erythro-5,6,7,8-tetrahydrobiopterin + L-tyrosine [RHEA:20273]
Step 4 of 6: homogentisate 1,2-dioxygenase (EC 1.13.11.5). Genes: hmgA (GLE_4302, A0A0S2DLR0), hmgA (GLE_5298, A0A0S2DQR3)
  homogentisate + O2 = 4-maleylacetoacetate + H(+) [RHEA:15449]

Not placed at a step:
Other members. Genes: fahA (GLE_5297, A0A0S2DPV5)
